Anaerobutyricum hallii EHAL
===========================

Carbohydrate-active enzymes of this genome, by CAZy family (locus or protein name [GenBank protein]).
Taxonomy ID: 39488
Lineage: cellular organisms; Bacteria; Bacillati; Bacillota; Clostridia; Lachnospirales; Lachnospiraceae; Anaerobutyricum
Glycoside Hydrolases (GH) in 17 proteins; GlycosylTransferases (GT) in 30 proteins; Carbohydrate Esterases (CE) in 3 proteins; Carbohydrate-Binding Modules (CBM) in 7 proteins

GH1 (1): KDJ91_11210 (fragment) [QUF79615.1]
GH2 (1): KDJ91_11240 [QUF79621.1]
GH3 (1): KDJ91_07545 [QUF81570.1]
GH13 (1): KDJ91_08840 [QUF79220.1]
GH25 (2): KDJ91_08565 [QUF79171.1]; KDJ91_07445 [QUF81551.1]
GH53+GH53 (1): KDJ91_02190 [QUF80647.1]
GH73 (2): KDJ91_09290 [QUF79300.1]; KDJ91_06930 [QUF81465.1]
GH77 (2): KDJ91_00760 (MalQ) [QUF80404.1]; KDJ91_13500 (MalQ) [QUF79998.1]
GH190 (2): KDJ91_10860 (fragment) [QUF79560.1]; KDJ91_11085 (fragment) [QUF79598.1]
GT2 (14): KDJ91_01180 [QUF81614.1]; KDJ91_14025 [QUF81817.1]; KDJ91_00460 [QUF80352.1]; KDJ91_01385 [QUF80514.1]; KDJ91_02250 [QUF80656.1]; KDJ91_08525 [QUF79163.1]; KDJ91_01550 [QUF80541.1]; KDJ91_13235 [QUF79955.1]; KDJ91_02240 [QUF80654.1]; KDJ91_07570 [QUF81573.1]; KDJ91_02265 [QUF80659.1]; KDJ91_01405 [QUF80517.1]; KDJ91_02245 [QUF80655.1]; KDJ91_10915 [QUF79570.1]
GT4 (5): KDJ91_01195 [QUF80482.1]; KDJ91_01185 [QUF81615.1]; KDJ91_01365 (PelF) [QUF80510.1]; KDJ91_01200 [QUF80483.1]; KDJ91_01380 [QUF80513.1]
GT5 (3): KDJ91_13405 (GlgA) [QUF79981.1]; KDJ91_04545 [QUF81048.1]; KDJ91_06305 (GlgA) [QUF81348.1]
GT28 (1): KDJ91_14635 [QUF80188.1]
GT35 (2): KDJ91_14355 [QUF80147.1]; KDJ91_01760 (fragment) [QUF81626.1]
GT51 (2): KDJ91_00980 [QUF80444.1]; KDJ91_10700 [QUF79530.1]
GT119 (3): KDJ91_03550 [QUF81654.1]; KDJ91_05000 [QUF81125.1]; KDJ91_07975 [QUF79073.1]
CE4 (2): KDJ91_05645 [QUF81238.1]; KDJ91_14615 [QUF81827.1]
CE9 (1): KDJ91_06160 (NagA) (fragment) [QUF81685.1]
CBM34+GH13 (1): KDJ91_01940 [QUF80610.1]
CBM48+GH13 (3): KDJ91_13740 [QUF80043.1]; KDJ91_13190 (GlgB) [QUF79946.1]; KDJ91_09785 (GlgB) [QUF79379.1]
CBM50 (2): KDJ91_00565 [QUF80370.1]; KDJ91_14590 [QUF80180.1]
CBM50+CBM50 (1): KDJ91_08770 [QUF79207.1]